A KEGG organism pathway
Organism: Pyrus x bretschneideri (Chinese white pear) (Eukaryotes > Plants > Eudicots > Rose family)
Projected from a reference pathway through KEGG orthologs, so not all of it need apply to this organism.

Reaction sequence 1:
1. L-Aspartate => Iminoaspartate. L-Aspartate + Oxygen <=> Iminoaspartate + Hydrogen peroxide (R00481, EC 1.4.3.16). Catalysed by L-aspartate oxidase: 103926924, 103963954.
2. Iminoaspartate => Quinolinate. Quinolinate + 2 H2O + Orthophosphate <=> Iminoaspartate + Glycerone phosphate (R04292, EC 2.5.1.72). Catalysed by quinolinate synthase: 103941437, 103926778.
3. Quinolinate => Nicotinate D-ribonucleotide. Nicotinate D-ribonucleotide + Diphosphate + CO2 <=> Quinolinate + 5-Phospho-alpha-D-ribose 1-diphosphate (R03348, EC 2.4.2.19). Catalysed by nicotinate-nucleotide pyrophosphorylase (carboxylating): 103948510.
4. Nicotinate D-ribonucleotide <=> Deamino-NAD+. ATP + Nicotinate D-ribonucleotide <=> Diphosphate + Deamino-NAD+ (R03005, EC 2.7.7.1, 2.7.7.18). Catalysed by nicotinamide mononucleotide adenylyltransferase: 103945103.
5. Deamino-NAD+ => NAD+. ATP + Deamino-NAD+ + L-Glutamine + H2O <=> AMP + Diphosphate + NAD+ + L-Glutamate (R00257, EC 6.3.5.1). Catalysed by NAD+ synthase (glutamine-hydrolysing): 103935936, 103949273.

Further reactions:
  Nicotinate D-ribonucleotide <=> Nicotinate. Nicotinate D-ribonucleotide + Diphosphate + ADP + Orthophosphate <=> Nicotinate + 5-Phospho-alpha-D-ribose 1-diphosphate + ATP + H2O + H+ (R01724, EC 6.3.4.21). Catalysed by nicotinate phosphoribosyltransferase: 103935248, 103956920.
  Nicotinate D-ribonucleotide => Nicotinate D-ribonucleoside. Nicotinate D-ribonucleotide + H2O <=> Nicotinate D-ribonucleoside + Orthophosphate (R03346, EC 3.1.3.5, 3.1.3.-). Catalysed by 5'/3'-nucleotidase: 103935984, 103956631, 103956639; pyrimidine and pyridine-specific 5'-nucleotidase: 103953057.
  Nicotinate D-ribonucleoside => Nicotinate. Nicotinate D-ribonucleoside + H2O <=> Nicotinate + D-Ribose (R10046, EC 3.2.2.3). Catalysed by uridine nucleosidase: 103935619, 103963634, 103956399.
  Deamino-NAD+ => Nicotinate D-ribonucleotide. Deamino-NAD+ + H2O <=> AMP + Nicotinate D-ribonucleotide (R03004, EC 3.6.1.22, 3.6.1.9). Catalysed by ectonucleotide pyrophosphatase/phosphodiesterase family member 1/3: 103951848, 103943986; NAD+ diphosphatase: 103958284, 103958285; ADP-ribose/NAD+ diphosphatase: 103963726, 103959552, 103942477, 103946252, 103963929, 103942478.
  NAD+ => Nicotinamide D-ribonucleotide. NAD+ + H2O <=> AMP + Nicotinamide D-ribonucleotide (R00103, EC 3.6.1.22, 3.6.1.9). Catalysed by ectonucleotide pyrophosphatase/phosphodiesterase family member 1/3: 103951848, 103943986; NAD+ diphosphatase: 103958284, 103958285; ADP-ribose/NAD+ diphosphatase: 103963726, 103959552, 103942477, 103946252, 103963929, 103942478.
  Nicotinamide D-ribonucleotide <=> NAD+. ATP + Nicotinamide D-ribonucleotide <=> Diphosphate + NAD+ (R00137, EC 2.7.7.1, 2.7.7.18). Catalysed by nicotinamide mononucleotide adenylyltransferase: 103945103.
  NAD+ => NADP+. ATP + NAD+ <=> ADP + NADP+ (R00104, EC 2.7.1.23). Catalysed by NAD+ kinase: 103937368, 103937370, 103933105, 103955897, 103965394, 103963799, 103965395.
  NAD+ => Nicotinamide. NAD+ + Histone N6-acetyl-L-lysine + H2O <=> Nicotinamide + Histone-L-lysine + O-Acetyl-ADP-ribose + H+ (R10633, EC 2.3.1.286). Catalysed by NAD-dependent protein deacetylase/lipoamidase sirtuin 4: 103964568, 103964570; NAD-dependent protein deacetylase sirtuin 6: 103946250, 103963915.
  NAD+ => Nicotinamide. NAD+ + Protein N6-acetyl-L-lysine + H2O <=> Nicotinamide + Protein lysine + O-Acetyl-ADP-ribose + H+ (R10634, EC 2.3.1.286). Catalysed by NAD-dependent protein deacetylase/lipoamidase sirtuin 4: 103964568, 103964570; NAD-dependent protein deacetylase sirtuin 6: 103946250, 103963915.
  Nicotinamide D-ribonucleotide => Nicotinamide-beta-riboside. Nicotinamide D-ribonucleotide + H2O <=> Nicotinamide-beta-riboside + Orthophosphate (R02323, EC 3.1.3.5, 3.1.3.-). Catalysed by 5'/3'-nucleotidase: 103935984, 103956631, 103956639; pyrimidine and pyridine-specific 5'-nucleotidase: 103953057.
  Nicotinamide-beta-riboside => Nicotinamide. Nicotinamide-beta-riboside + H2O <=> Nicotinamide + D-Ribose (R01273, EC 3.2.2.3). Catalysed by uridine nucleosidase: 103935619, 103963634, 103956399.

This pathway is Nicotinate and nicotinamide metabolism - Pyrus x bretschneideri (Chinese white pear).
KEGG pathway pxb00760
Class: Metabolism > Metabolism of cofactors and vitamins

Modules complete in this genome:
  NAD biosynthesis, aspartate => quinolinate => NAD (M00115)
